Valine, leucine and isoleucine degradation - Anomalospiza imberbis (cuckoo-finch)
KEGG pathway aib00280
Organism: Anomalospiza imberbis (cuckoo-finch) (Eukaryotes > Animals > Birds > Passeriformes)
Derived from the reference map by orthology, which does not show that the pathway is active here.
Only part of this genome's gene assignments is listed here.
Class: Metabolism > Amino acid metabolism

## Leucine degradation, leucine => acetoacetate + acetyl-CoA (module M00036, complete in this genome)
(1) L-Leucine <=> 4-Methyl-2-oxopentanoate. Reaction R01090.
(2) 4-Methyl-2-oxopentanoate + Enzyme N6-(lipoyl)lysine => [Dihydrolipoyllysine-residue (2-methylpropanoyl)transferase] S-(3-methylbutanoyl)dihydrolipoyllysine. 4-Methyl-2-oxopentanoate + Thiamin diphosphate <=> 3-Methyl-1-hydroxybutyl-ThPP + CO2 (R07601, EC 1.2.4.4). Catalysed by 2-oxoisovalerate dehydrogenase E1 component subunit alpha: BCKDHA (137466197). Then: 3-Methyl-1-hydroxybutyl-ThPP + Enzyme N6-(lipoyl)lysine <=> [Dihydrolipoyllysine-residue (2-methylpropanoyl)transferase] S-(3-methylbutanoyl)dihydrolipoyllysine + Thiamin diphosphate (R07602, EC 1.2.4.4). Catalysed by 2-oxoisovalerate dehydrogenase E1 component subunit alpha: BCKDHA.
(3) [Dihydrolipoyllysine-residue (2-methylpropanoyl)transferase] S-(3-methylbutanoyl)dihydrolipoyllysine => 3-Methylbutanoyl-CoA + Enzyme N6-(dihydrolipoyl)lysine. 3-Methylbutanoyl-CoA + Enzyme N6-(dihydrolipoyl)lysine <=> CoA + [Dihydrolipoyllysine-residue (2-methylpropanoyl)transferase] S-(3-methylbutanoyl)dihydrolipoyllysine (R04097, EC 2.3.1.168). Catalysed by 2-oxoisovalerate dehydrogenase E2 component (dihydrolipoyl transacylase): DBT (137479326).
(4) Enzyme N6-(dihydrolipoyl)lysine => Enzyme N6-(lipoyl)lysine. Enzyme N6-(dihydrolipoyl)lysine + NAD+ <=> Enzyme N6-(lipoyl)lysine + NADH + H+ (R07618, EC 1.8.1.4). Catalysed by dihydrolipoyl dehydrogenase: DLD (137473761).
(5) From the product of step 3: 3-Methylbutanoyl-CoA => 3-Methylcrotonyl-CoA. 3-Methylbutanoyl-CoA + FAD <=> 3-Methylcrotonyl-CoA + FADH2 (R04095, EC 1.3.8.7). Catalysed by acyl-CoA dehydrogenase: 137467477, ACADM (137478903).
(6) 3-Methylcrotonyl-CoA => 3-Methylglutaconyl-CoA. Reaction R04138.
(7) 3-Methylglutaconyl-CoA <=> (S)-3-Hydroxy-3-methylglutaryl-CoA. (S)-3-Hydroxy-3-methylglutaryl-CoA <=> 3-Methylglutaconyl-CoA + H2O (R02085, EC 4.2.1.18). Catalysed by methylglutaconyl-CoA hydratase: AUH (137464413).
(8) (S)-3-Hydroxy-3-methylglutaryl-CoA => Acetoacetate. (S)-3-Hydroxy-3-methylglutaryl-CoA <=> Acetyl-CoA + Acetoacetate (R01360, EC 4.1.3.4). Catalysed by hydroxymethylglutaryl-CoA lyase: HMGCL (137462469), HMGCLL1 (137470404).

## Propanoyl-CoA metabolism, propanoyl-CoA => succinyl-CoA (module M00741, partly present)
(1) Propanoyl-CoA => (S)-Methylmalonyl-CoA. ATP + Propanoyl-CoA + HCO3- <=> ADP + Orthophosphate + (S)-Methylmalonyl-CoA (R01859, EC 6.4.1.3). Catalysed by propionyl-CoA carboxylase alpha subunit: PCCA (137469613); propionyl-CoA carboxylase beta subunit: PCCB (137480128).
(2) (S)-Methylmalonyl-CoA <=> (R)-Methylmalonyl-CoA. Reaction R02765.
(3) (R)-Methylmalonyl-CoA <=> Succinyl-CoA (R00833, EC 5.4.99.2). Catalysed by methylmalonyl-CoA mutase: MMUT (137470172).

## Further reactions
3-Methyl-2-oxobutanoic acid + Thiamin diphosphate => 2-Methyl-1-hydroxypropyl-ThPP. 3-Methyl-2-oxobutanoic acid + Thiamin diphosphate <=> 2-Methyl-1-hydroxypropyl-ThPP + CO2 (R07599, EC 1.2.4.4). Catalysed by 2-oxoisovalerate dehydrogenase E1 component subunit alpha: BCKDHA.
2-Methyl-1-hydroxypropyl-ThPP + Enzyme N6-(lipoyl)lysine <=> [Dihydrolipoyllysine-residue (2-methylpropanoyl)transferase] S-(2-methylpropanoyl)dihydrolipoyllysine + Thiamin diphosphate (R07600, EC 1.2.4.4). Catalysed by 2-oxoisovalerate dehydrogenase E1 component subunit alpha: BCKDHA.
(S)-3-Methyl-2-oxopentanoic acid + Thiamin diphosphate => 2-Methyl-1-hydroxybutyl-ThPP. (S)-3-Methyl-2-oxopentanoic acid + Thiamin diphosphate <=> 2-Methyl-1-hydroxybutyl-ThPP + CO2 (R07603, EC 1.2.4.4). Catalysed by 2-oxoisovalerate dehydrogenase E1 component subunit alpha: BCKDHA.
Enzyme N6-(lipoyl)lysine + 2-Methyl-1-hydroxybutyl-ThPP => [Dihydrolipoyllysine-residue (2-methylpropanoyl)transferase] S-(2-methylbutanoyl)dihydrolipoyllysine + Thiamin diphosphate. 2-Methyl-1-hydroxybutyl-ThPP + Enzyme N6-(lipoyl)lysine <=> [Dihydrolipoyllysine-residue (2-methylpropanoyl)transferase] S-(2-methylbutanoyl)dihydrolipoyllysine + Thiamin diphosphate (R07604, EC 1.2.4.4). Catalysed by 2-oxoisovalerate dehydrogenase E1 component subunit alpha: BCKDHA.
[Dihydrolipoyllysine-residue (2-methylpropanoyl)transferase] S-(2-methylbutanoyl)dihydrolipoyllysine => (S)-2-Methylbutanoyl-CoA + Enzyme N6-(dihydrolipoyl)lysine. (S)-2-Methylbutanoyl-CoA + Enzyme N6-(dihydrolipoyl)lysine <=> CoA + [Dihydrolipoyllysine-residue (2-methylpropanoyl)transferase] S-(2-methylbutanoyl)dihydrolipoyllysine (R03174, EC 2.3.1.168). Catalysed by 2-oxoisovalerate dehydrogenase E2 component (dihydrolipoyl transacylase): DBT.
(S)-2-Methylbutanoyl-CoA => 2-Methylbut-2-enoyl-CoA. (S)-2-Methylbutanoyl-CoA + Acceptor <=> 2-Methylbut-2-enoyl-CoA + Reduced acceptor (R03172, EC 1.3.8.5, 1.3.8.7). Catalysed by acyl-CoA dehydrogenase: 137467477, ACADM; short-chain 2-methylacyl-CoA dehydrogenase: ACADSB (137478398).
2-Methylbut-2-enoyl-CoA => (2S,3S)-3-Hydroxy-2-methylbutanoyl-CoA. (2S,3S)-3-Hydroxy-2-methylbutanoyl-CoA <=> 2-Methylbut-2-enoyl-CoA + H2O (R04204, EC 4.2.1.17). Catalysed by enoyl-CoA hydratase: ECHS1 (137477787); enoyl-CoA hydratase / 3-hydroxyacyl-CoA dehydrogenase / 3,2-trans-enoyl-CoA isomerase: EHHADH (137480138); enoyl-CoA hydratase / long-chain 3-hydroxyacyl-CoA dehydrogenase: HADHA (137470084).
(2S,3S)-3-Hydroxy-2-methylbutanoyl-CoA <=> 2-Methylacetoacetyl-CoA. (2S,3S)-3-Hydroxy-2-methylbutanoyl-CoA + NAD+ <=> 2-Methylacetoacetyl-CoA + NADH + H+ (R04203, EC 1.1.1.178, 1.1.1.35). Catalysed by 3-hydroxyacyl-CoA dehydrogenase: HADH (137472384); enoyl-CoA hydratase / 3-hydroxyacyl-CoA dehydrogenase / 3,2-trans-enoyl-CoA isomerase: EHHADH; 3-hydroxyacyl-CoA dehydrogenase / 3-hydroxy-2-methylbutyryl-CoA dehydrogenase: HSD17B10 (137465876).
2-Methylacetoacetyl-CoA => Propanoyl-CoA + Acetyl-CoA. Propanoyl-CoA + Acetyl-CoA <=> CoA + 2-Methylacetoacetyl-CoA (R00927, EC 2.3.1.16). Catalysed by acetyl-CoA acyltransferase 2: ACAA2 (137465410); acetyl-CoA acyltransferase: HADHB (137470085); acetyl-CoA acyltransferase 1: ACAA1 (137464241).
Acetyl-CoA <=> Acetoacetyl-CoA. 2 Acetyl-CoA <=> CoA + Acetoacetyl-CoA (R00238, EC 2.3.1.16, 2.3.1.9). Catalysed by acetyl-CoA C-acetyltransferase: ACAT1 (137469045), ACAT2 (137470836); acetyl-CoA acyltransferase 2: ACAA2; acetyl-CoA acyltransferase: HADHB; acetyl-CoA acyltransferase 1: ACAA1.
[Dihydrolipoyllysine-residue (2-methylpropanoyl)transferase] S-(2-methylpropanoyl)dihydrolipoyllysine => 2-Methylpropanoyl-CoA + Enzyme N6-(dihydrolipoyl)lysine. 2-Methylpropanoyl-CoA + Enzyme N6-(dihydrolipoyl)lysine <=> CoA + [Dihydrolipoyllysine-residue (2-methylpropanoyl)transferase] S-(2-methylpropanoyl)dihydrolipoyllysine (R02662, EC 2.3.1.168). Catalysed by 2-oxoisovalerate dehydrogenase E2 component (dihydrolipoyl transacylase): DBT.
2-Methylpropanoyl-CoA => 2-Methylprop-2-enoyl-CoA. 2-Methylpropanoyl-CoA + Acceptor <=> 2-Methylprop-2-enoyl-CoA + Reduced acceptor (R02661, EC 1.3.8.5, 1.3.8.7). Catalysed by acyl-CoA dehydrogenase: 137467477, ACADM; short-chain 2-methylacyl-CoA dehydrogenase: ACADSB.
2-Methylprop-2-enoyl-CoA => (S)-3-Hydroxyisobutyryl-CoA. 2-Methylprop-2-enoyl-CoA + H2O <=> (S)-3-Hydroxyisobutyryl-CoA (R04224, EC 4.2.1.17). Catalysed by enoyl-CoA hydratase: ECHS1; enoyl-CoA hydratase / 3-hydroxyacyl-CoA dehydrogenase / 3,2-trans-enoyl-CoA isomerase: EHHADH; enoyl-CoA hydratase / long-chain 3-hydroxyacyl-CoA dehydrogenase: HADHA.
(S)-3-Hydroxyisobutyryl-CoA => (S)-3-Hydroxyisobutyrate. (S)-3-Hydroxyisobutyryl-CoA + H2O <=> CoA + (S)-3-Hydroxyisobutyrate (R05064, EC 3.1.2.4). Catalysed by 3-hydroxyisobutyryl-CoA hydrolase: HIBCH (137477386).
(S)-3-Hydroxyisobutyrate <=> (S)-Methylmalonate semialdehyde. (S)-3-Hydroxyisobutyrate + NAD+ <=> (S)-Methylmalonate semialdehyde + NADH + H+ (R05066, EC 1.1.1.31). Catalysed by 3-hydroxyisobutyrate dehydrogenase: HIBADH (137484340).
(S)-Methylmalonate semialdehyde => Methylmalonate. (S)-Methylmalonate semialdehyde + NAD+ + H2O <=> Methylmalonate + NADH + H+ (R03869, EC 1.2.1.3). Catalysed by aldehyde dehydrogenase family 9 member A1: ALDH9A1 (137479082); aldehyde dehydrogenase family 7 member A1: ALDH7A1 (137465150).
(S)-Methylmalonate semialdehyde => Methylmalonate. Methylmalonate + Hydrogen peroxide <=> (S)-Methylmalonate semialdehyde + Oxygen + H2O (R03871, EC 1.2.3.1). Catalysed by aldehyde oxidase: AOX1 (137477303).
3-Methylcrotonyl-CoA <=> 3-Hydroxyisovaleryl-CoA. 3-Hydroxyisovaleryl-CoA <=> 3-Methylcrotonyl-CoA + H2O (R04137, EC 4.2.1.17). Catalysed by enoyl-CoA hydratase: ECHS1; enoyl-CoA hydratase / 3-hydroxyacyl-CoA dehydrogenase / 3,2-trans-enoyl-CoA isomerase: EHHADH; enoyl-CoA hydratase / long-chain 3-hydroxyacyl-CoA dehydrogenase: HADHA.
Acetoacetate <=> Acetoacetyl-CoA. Succinyl-CoA + Acetoacetate <=> Succinate + Acetoacetyl-CoA (R00410, EC 2.8.3.5). Catalysed by 3-oxoacid CoA-transferase: OXCT1 (137464716).
Acetoacetate => Acetoacetyl-CoA. ATP + Acetoacetate + CoA <=> AMP + Diphosphate + Acetoacetyl-CoA (R01357, EC 6.2.1.16). Catalysed by acetoacetyl-CoA synthetase: AACS (137484494).
(R)-3-Amino-2-methylpropanoate <=> 2-Methyl-3-oxopropanoate. (R)-3-Amino-2-methylpropanoate + Pyruvate <=> 2-Methyl-3-oxopropanoate + L-Alanine (R02050, EC 2.6.1.40). Catalysed by alanine-glyoxylate transaminase / (R)-3-amino-2-methylpropionate-pyruvate transaminase: AGXT2 (137465065).
2-Methyl-3-oxopropanoate => Propanoyl-CoA. 2-Methyl-3-oxopropanoate + CoA + NAD+ <=> Propanoyl-CoA + CO2 + NADH + H+ (R00922, EC 1.2.1.27). Catalysed by malonate-semialdehyde dehydrogenase (acetylating) / methylmalonate-semialdehyde dehydrogenase: ALDH6A1 (137475502).

## Modules complete in this genome
Leucine degradation, leucine => acetoacetate + acetyl-CoA (M00036)
